Organism: Sus scrofa
Source: Rat Genome Database Pathway Ontology annotations
Evidence codes: ISO sequence orthology

Genes annotated directly: ISO from SMPDB (22):
- LIPA (lipase A, lysosomal acid type)
- SOAT1 (sterol O-acyltransferase 1)
- MSMO1 (methylsterol monooxygenase 1)
- LSS (lanosterol synthase)
- ACAT2 (acetyl-CoA acetyltransferase 2)
- SQLE (squalene epoxidase)
- MVK (mevalonate kinase)
- FDFT1 (farnesyl-diphosphate farnesyltransferase 1)
- CYP51A1 (cytochrome P450 family 51 subfamily A member 1)
- HMGCS1 (3-hydroxy-3-methylglutaryl-CoA synthase 1)
- HMGCR (3-hydroxy-3-methylglutaryl-CoA reductase)
- HSD17B7 (hydroxysteroid 17-beta dehydrogenase 7)
- FDPS (farnesyl diphosphate synthase)
- TM7SF2 (transmembrane 7 superfamily member 2)
- PMVK (phosphomevalonate kinase)
- LOC100625049 (isopentenyl-diphosphate Delta-isomerase 1)
- NSDHL (NAD(P) dependent 3-beta-hydroxysteroid dehydrogenase NSDHL)
- EBP (EBP cholestenol delta-isomerase)
- SC5D (sterol-C5-desaturase)
- DHCR24 (24-dehydrocholesterol reductase)
- GGPS1 (geranylgeranyl diphosphate synthase 1)
- MVD (mevalonate diphosphate decarboxylase)

Pathway: pamidronate pharmacodynamics pathway
The pathway of pamidronate-target interaction and of the biochemical or physiological responses to drug. Pamidronate is a nitrogenous bisphosphonate drug used to treat bone diseases. Genetic variations can cause differences in the response of the organism to the drug.
Identifier: PW:0002177
Parent terms: is a nitrogenous bisphosphonate pharmacodynamics pathway; is a pamidronate drug pathway
